A KEGG organism pathway
Organism: Ooceraea biroi (clonal raider ant) (Eukaryotes > Animals > Insects > Hymenoptera)
Projected from a reference pathway through KEGG orthologs, so not all of it need apply to this organism.

## Interactions and regulation (reference wiring, genes placed by orthology)
* Sec13/Sec31 binds Sec23/Sec24CD/Sec24AB and Sar1.
* 105275635 [PREB] activates Sar1.
* Ero1L activates Pdi group (Pdi, CaBP1, wbl, prtp, 105283835 [ERP29]).
* 105284612 [BCAP31] binds the complex of l(1)G0320 group (l(1)G0320, SsRbeta, Tapdelta, 105285347 [SSR3]) + Sec61alpha/Sec61beta/105287162 [SEC61G].
* Svip inhibits Gint3 group (Gint3, 105281390 [UBXN1_4], 105282092 [UBXN1_4], 105287860 [NSFL1C]) and Npl4.
* Svip binds TER94.
* Gint3 group binds TER94.
* Npl4 binds TER94 and 105286001 [UFD1]/113563240 [UFD1].
* eIF2alpha activates crc.
* wfs1 inhibits Atf6.
* Ire1 activates Xbp1.
* Ask1 activates 105285129 [MAP2K7].
* 105285129 [MAP2K7] activates bsk.

## Genes
* Sec61alpha (105276638): SEC61 translocon subunit alpha [K10956]
* Sec61beta (105278323): sec61 translocon subunit beta [K09481]
* 105287162: protein transport protein Sec61 subunit gamma [K07342]
* Trp1 (105276248): translocation protein 1 [K12275]
* Sec63 (105277076): translocation protein Sec63 [K09540]
* 105276490: dolichyl-diphosphooligosaccharide--protein glycosyltransferase subunit 1 [K12666]
* OstDelta (105278657): oligosaccharide transferase delta subunit [K12667]
* Dad1 (105278404): dolichyl-diphosphooligosaccharide--protein glycosyltransferase subunit [K12668]
* Ost48 (105277423): dolichyl-diphosphooligosaccharide--protein glycosyltransferase non-catalytic subunit Ost48 [K12670]
* 105276518: dolichyl-diphosphooligosaccharide--protein glycosyltransferase subunit 4 [K00730]
* Stt3B (105282998): catalytic subunit 3B of the oligosaccharyltransferase complex isoform X1 [K07151; EC 2.4.99.18]
* Stt3A (105283386): catalytic subunit 3A of the oligosaccharyltransferase complex [K07151; EC 2.4.99.18]
* Ostgamma (105280102): oligosaccharide transferase gamma subunit isoform X1 [K19478]
* 105284828: oligosaccharyltransferase complex subunit OSTC [K26501]
* kud (109611586): oligosaccharyltransferase subunit 5 kud [K26502]
* 105286678: protein KRTCAP2 homolog [K28202]
* GCS1 (105275198): mannosyl-oligosaccharide glucosidase isoform X1 [K01228; EC 3.2.1.106]
* Sil1 (105287282): sil1 nucleotide exchange factor isoform X1 [K14001]
* Grp170 (105286271): hypoxia up-regulated Grp170 co-chaperone protein isoform X1 [K09486]
* Hsc70-3 (105280944): heat shock protein 70 cognate 3 [K09490; EC 5.6.1.10]
* shv (105275673): dnaJ heat shock protein family member shriveled [K09517]
* 105282658: dnaJ homolog subfamily C member 1 isoform X1 [K09521]
* 105283277: dnaJ homolog subfamily C member 3 [K09523]
* P58IPK (113563449): LOW QUALITY PROTEIN: dnaJ homolog subfamily C member P58IPK [K09523]
* 105275872: dnaJ homolog subfamily C member 10 [K09530; EC 1.8.4.-]
* Gp93 (105275336): heat shock protein 90 Gp93 [K09487]
* GCS2alpha (105279093): glucosidase 2 subunit alpha isoform X1 [K05546; EC 3.2.1.207]
* GCS2beta (105284198): glucosidase 2 subunit beta isoform X1 [K08288]
* 105280449: calnexin isoform X2 [K08054]
* ERp60 (105280782): disulfide-isomerase A3 [K08056; EC 5.3.4.1]
* Calr (105275360): calreticulin [K08057]
* alpha-Man-Ia (105286029): alpha-Mannosidase class I a isoform X1 [K01230; EC 3.2.1.113]
* alpha-Man-Ib (105284082): alpha-Mannosidase class I b [K23741; EC 3.2.1.209]
* 105281758: vesicular integral-membrane protein VIP36 [K10082]
* ergic53 (105278118): lectin, mannose binding protein ergic53 [K10080]
* 105275635: prolactin regulatory element-binding protein [K14003]
* Sar1 (105277662): secretion-associated Ras-related 1 [K07953; EC 3.6.5.-]
* Sec13 (105282970): nuclear pore and COPII coat complex component secretory 13 [K14004]
* Sec31 (105283364): COPII coat complex component secretory 31 [K14005]
* Sec23 (105278414): transport protein Sec23 isoform X1 [K14006]
* Sec24CD (105277298): COPII coat complex component secretory 24CD [K14007]
* Sec24AB (105283664): protein transport protein Sec24AB isoform X1 [K14007]
* Uggt (105281829): UDP-glucose-glycoprotein glucosyltransferase isoform X1 [K11718; EC 2.4.1.-]
* Edem1 (105286737): ER degradation-enhancing alpha-mannosidase-like protein 2 [K10085]
* Edem2 (105276712): ER degradation enhancer, mannosidase alpha-like 2 isoform X1 [K10086]
* Pdi (105285803): protein disulfide isomerase [K09580; EC 5.3.4.1]
* CaBP1 (105282793): protein disulfide-isomerase A6 homolog CaBP1 isoform X1 [K09584; EC 5.3.4.1]
* wbl (105283808): endoplasmic reticulum protein 29-like protein wbl [K09586]
* 105283835: alpha-tocopherol transfer protein isoform X1 [K09586]
* prtp (105287275): thioredoxin domain-containing protein pretaporter [K13984; EC 5.3.4.1]
* Ero1L (105286165): endoplasmic reticulum oxidoreductin-1-like protein [K10950; EC 1.8.4.-]
* 105282826: endoplasmic reticulum lectin 1 isoform X1 [K14008]
* l(1)G0320 (105278302): signal sequence receptor subunit 1 l(1)G0320 [K13249]
* SsRbeta (105283015): signal sequence receptor beta [K13250]
* 105285347: translocon-associated protein subunit gamma [K13251]
* Tapdelta (105279438): translocon-associated protein delta [K04571]
* 105284612: B-cell receptor-associated protein 31 [K14009]
* TRAM (105280188): translocating chain-associated membrane protein 1 [K14010]
* Der-1 (105278304): derlin 1 [K11519]
* Der-2 (105285923): derlin 2 [K13989]
* 105281390: UBX domain-containing protein 1 [K24348]
* 105282092: UBX domain-containing protein 4 [K24348]
* Gint3 (105286042): GDI interacting protein 3 [K14011]
* 105287860: NSFL1 cofactor p47 isoform X1 [K14012]
* Svip (105277098): small VCP interacting protein [K14014]
* TER94 (105284043): transitional endoplasmic reticulum ATPase TER94 isoform X1 [K13525]
* Npl4 (105285193): nuclear protein localization 4 isoform X1 [K14015]
* 105286001: ubiquitin fusion degradation protein 1 homolog isoform X1 [K14016]
* 113563240: LOW QUALITY PROTEIN: ubiquitin fusion degradation protein 1 homolog [K14016]
* Hsc70-4 (105280955): heat shock protein cognate 4 [K03283]
* 105285550: heat shock 70 kDa protein cognate 4 [K03283]
* Droj2 (105277410): dnaJ heat shock protein family (Hsp40) member A4-like [K09502]
* 105280501: dnaJ protein homolog 1 [K09507]
* 105284655: dnaJ homolog subfamily B member 12 [K09518]
* 105282660: dnaJ homolog subfamily C member 5 isoform X1 [K09525]
* Hsp90 (105284062): heat shock protein 90 [K04079]
* Hsc70Cb (105280670): heat shock protein 70Cb isoform X1 [K09485]
* 105274602: BAG family molecular chaperone regulator 2 [K09556]
* 105287802: hsp70-binding protein 1 [K09562]
* 105277136: protein lethal(2)essential for life [K09542]
* 105277137: protein lethal(2)essential for life [K09542]
* 105277139: protein lethal(2)essential for life [K09542]
* 105277140: protein lethal(2)essential for life [K09542]
* 105283005: protein lethal(2)essential for life [K09542]
* 105283974: LOW QUALITY PROTEIN: protein lethal(2)essential for life [K09542]
* 113561934: heat shock protein 27-like [K09542]
* Yod1 (105279852): yod1 deubiquitinase [K13719; EC 3.1.2.-]
* Plap (105284355): phospholipase A2 activator protein [K14018]
* Ubqn (105287070): ubiquilin [K04523]
* Pngl (105284325): N-glycanase Pngl [K01456; EC 3.5.1.52]
* 105279035: ataxin-3 isoform X1 [K11863; EC 3.4.22.-]
* Ube4B (105276124): ubiquitination factor E4B [K10597; EC 2.3.2.27]
* eIF2alpha (105274853): eukaryotic translation initiation factor 2 subunit alpha [K03237]
* crc (105286490): bZIP transcription factor crc isoform X1 [K04374]
* Atf6 (105287924): bZIP_ATF6 domain-containing protein ATf6 [K09054]
* wfs1 (105281759): wolframin ER transmembrane glycoprotein wfs1 [K14020]
* S1P (105276501): membrane-bound transcription factor site-1 protease [K08653; EC 3.4.21.112]
* S2P (105284575): membrane-bound transcription factor site-2 protease [K07765; EC 3.4.24.85]
* Xbp1 (105278889): LOW QUALITY PROTEIN: X box binding protein 1 [K09027]
* Ire1 (105282800): serine/threonine-protein kinase/endoribonuclease Ire1 [K08852; EC 2.7.11.1, 3.1.26.-]
* Ask1 (105279601): apoptotic signal-regulating kinase 1 isoform X1 [K04426; EC 2.7.11.25]
* 105285129: dual specificity mitogen-activated protein kinase kinase hemipterous isoform X1 [K04431; EC 2.7.12.2]
* bsk (105285161): mitogen-activated protein kinase dJNK [K04440; EC 2.7.11.24]
* MARCH6 (105275189): membrane-associated ring finger (C3HC4) 6 [K10661; EC 2.3.2.27]
* 105275391: ubiquitin-conjugating enzyme E2 J1 [K10578; EC 2.3.2.23]
* 105276194: ubiquitin-conjugating enzyme E2 J2 [K04554; EC 2.3.2.23]
* Ube2g1 (105276284): ubiquitin-conjugating enzyme E2G 1 isoform X1 [K10575; EC 2.3.2.23]
* Ubc7 (105274577): ubiquitin conjugating enzyme 7 [K04555; EC 2.3.2.23]
* sip3 (105283105): septin interacting protein 3 [K10601; EC 2.3.2.27]
* 105287038: E3 ubiquitin-protein ligase RNF185 isoform X1 [K10666; EC 2.3.2.27]
* 105274834: uncharacterized protein LOC105274834 [K14025]
* Hrd3 (105280723): HMG-coA reductase degradation 3 [K14026]
* 105278403: E3 ubiquitin-protein ligase AMFR [K10636; EC 2.3.2.36]
* STUB1 (105287794): STIP1 homology and U-box containing protein 1 [K09561; EC 2.3.2.27]
* eff (105287597): ubiquitin-conjugating enzyme E2 eff [K06689; EC 2.3.2.23]
* park (105278436): E3 ubiquitin-protein ligase parkin [K04556; EC 2.3.2.31]
* Roc1a (105284276): regulator of cullins 1a [K03868; EC 2.3.2.32]
* Cul1 (105287023): cullin 1 [K03347]
* SkpA (105280685): S-phase kinase associated protein 1 SKP1-related A [K03094]

The pathway described above: Protein processing in endoplasmic reticulum - Ooceraea biroi (clonal raider ant)
KEGG pathway obo04141
Class: Genetic Information Processing > Folding, sorting and degradation

The endoplasmic reticulum (ER) is a subcellular organelle where proteins are folded with the help of lumenal chaperones. Newly synthesized peptides enter the ER via the sec61 pore and are glycosylated. Correctly folded proteins are packaged into transport vesicles that shuttle them to the Golgi complex. Misfolded proteins are retained within the ER lumen in complex with molecular chaperones. Proteins that are terminally misfolded bind to BiP and are directed toward degradation through the proteasome in a process called ER-associated degradation (ERAD). Accumulation of misfolded proteins in the ER causes ER stress and activates a signaling pathway called the unfolded protein response (UPR). In certain severe situations, however, the protective mechanisms activated by the UPR are not sufficient to restore normal ER function and cells die by apoptosis.
